Pathway: Glycosphingolipid biosynthesis - globo and isoglobo series - Nematolebias whitei (Rio pearlfish)
KEGG pathway nwh00603
Organism: Nematolebias whitei (Rio pearlfish) (Eukaryotes > Animals > Fishes > other Teleostei)
Genes are placed on KEGG's reference pathway by orthology. The organism may not use every step.
Class: Metabolism > Glycan biosynthesis and metabolism

## Reactions
Lactosylceramide => iGb3-Cer. UDP-D-galactose + Lactosylceramide <=> UDP + iGb3-Cer (R11320, EC 2.4.1.87). Catalysed by alpha-1,3-galactosyltransferase 2: 119412395, 119412396, 119412397, 119426969.
iGb4-Cer => (Gal)2 (GalNAc)2 (Glc)1 (Cer)1. UDP-N-acetyl-D-galactosamine + iGb4-Cer <=> UDP + G02977 (R11322, EC 2.4.1.88). Catalysed by globoside alpha-N-acetylgalactosaminyltransferase: 119412206, 119421205.
Globotriaosylceramide => Lactosylceramide. H2O + Globotriaosylceramide <=> D-Galactose + Lactosylceramide (R05961, EC 3.2.1.22). Catalysed by alpha-galactosidase: gla (119408854).
Globoside => Globotriaosylceramide. H2O + Globoside <=> N-Acetyl-D-galactosamine + Globotriaosylceramide (R05963, EC 3.2.1.52). Catalysed by hexosaminidase: hexa (119415763), 119424982.
(Gal)4 (GalNAc)1 (Glc)1 (GlcNAc)1 (Cer)1 => (Gal)4 (GalNAc)1 (Glc)1 (GlcNAc)1 (LFuc)1 (Cer)1. GDP-L-fucose + G00103 <=> GDP + G00104 (R05904, EC 2.4.1.152). Catalysed by 4-galactosyl-N-acetylglucosaminide 3-alpha-L-fucosyltransferase: fut9a (119427641).
Galactosylgloboside => Monosialylgalactosylgloboside. CMP-N-acetylneuraminate + Galactosylgloboside <=> CMP + Monosialylgalactosylgloboside (R05967, EC 2.4.3.2). Catalysed by beta-galactoside alpha-2,3-sialyltransferase (sialyltransferase 4A): 119426129; beta-galactoside alpha-2,3-sialyltransferase (sialyltransferase 4B): st3gal2 (119415451).
Monosialylgalactosylgloboside => V3(NeuAc)2-Gb5Cer. Monosialylgalactosylgloboside + CMP-N-acetylneuraminate <=> V3(NeuAc)2-Gb5Cer + CMP (R13175, EC 2.4.3.8). Catalysed by alpha-N-acetylneuraminate alpha-2,8-sialyltransferase (sialyltransferase 8A): st8sia1 (119428390).
Globoside => Forssman antigen. UDP-N-acetyl-D-galactosamine + Globoside <=> UDP + Forssman antigen (R05965, EC 2.4.1.88). Catalysed by globoside alpha-N-acetylgalactosaminyltransferase: 119412206, 119421205.
Forssman antigen => Globoside. H2O + Forssman antigen <=> N-Acetyl-D-galactosamine + Globoside (R05966, EC 3.2.1.49). Catalysed by alpha-N-acetylgalactosaminidase: naga (119418143).
